UDP-N-acetyl-alpha-D-glucosamine biosynthesis in Helicobacter cholecystus

Class: Nucleotide-sugar biosynthesis. Proteins placed by automatic annotation (unreviewed entries).

Sub-pathway: UDP-N-acetyl-alpha-D-glucosamine from N-acetyl-alpha-D-glucosamine 1-phosphate
Step 1 of 1: UDP-N-acetylglucosamine diphosphorylase (EC 2.7.7.23); glucosamine-1-phosphate N-acetyltransferase (EC 2.3.1.157). Genes: glmU (CQA62_04935, A0A3D8IUJ8)
  N-acetyl-alpha-D-glucosamine 1-phosphate + UTP + H(+) = UDP-N-acetyl-alpha-D-glucosamine + diphosphate [RHEA:13509]
  alpha-D-glucosamine 1-phosphate + acetyl-CoA = N-acetyl-alpha-D-glucosamine 1-phosphate + CoA + H(+) [RHEA:13725]
